Purine nucleoside salvage in Flexilinea flocculi

Class: Purine metabolism. Proteins placed by automatic annotation (unreviewed entries).

Member: purine-nucleoside phosphorylase (EC 2.4.2.1). Genes: ATC1_12213 (A0A0K8PB02)
  a purine 2'-deoxy-D-ribonucleoside + phosphate = a purine nucleobase + 2-deoxy-alpha-D-ribose 1-phosphate [RHEA:36431]
